5-phospho-alpha-D-ribose 1-diphosphate biosynthesis in Oceanicoccus sagamiensis

Class: Metabolic intermediate biosynthesis. Proteins placed by automatic annotation (unreviewed entries).

Sub-pathway: 5-phospho-alpha-D-ribose 1-diphosphate from D-ribose 5-phosphate (route I)
Step 1 of 1: ribose-phosphate diphosphokinase (EC 2.7.6.1). Genes: prs (BST96_11375, A0A1X9NKP7)
  D-ribose 5-phosphate + ATP = 5-phospho-alpha-D-ribose 1-diphosphate + AMP + H(+) [RHEA:15609]
